Arginine biosynthesis in Porphyrobacter LM 6

Genome GCF_001720465.1 (Alphaproteobacteria); 11 of 12 orthologous groups present.

- ArgA, N-acetylglutamate synthase (COG1246; EC 2.3.1.1): BG023_RS08400 (WP_069310049.1, 152 aa), BG023_RS15090 (WP_233993104.1, 132 aa)
- ArgJ, Glutamate N-acetyltransferase (ornithine transacetylase) (COG1364; EC 2.3.1.1;EC 2.3.1.35): BG023_RS08540 (WP_069310070.1, 408 aa)
- ArgB, N-acetylglutamate kinase (COG0548; EC 2.7.2.8): BG023_RS03280 (WP_069309199.1, 303 aa)
- ArgC, N-acetyl-gamma-glutamylphosphate reductase (COG0002; EC 1.2.1.38): BG023_RS06215 (WP_069309686.1, 308 aa)
- ArgD, Acetylornithine aminotransferase (COG4992; EC 2.6.1.11;EC 2.6.1.17): BG023_RS00895 (WP_069308775.1, 399 aa)
- ArgE, Acetylornithine deacetylase (COG0624; EC 3.5.1.16): BG023_RS00060 (WP_069308635.1, 383 aa), BG023_RS05515 (WP_069311156.1, 472 aa), BG023_RS09375 (WP_069311245.1, 500 aa), BG023_RS12065 (WP_069310676.1, 396 aa)
- CarA, Carbamoylphosphate synthase small subunit (COG0505; EC 6.3.5.5): BG023_RS09145 (WP_069310165.1, 402 aa)
- CarB, Carbamoylphosphate synthase large subunit (COG0458; EC 6.3.5.5): BG023_RS09155 (WP_069310167.1, 1108 aa)
- ArgF, Ornithine carbamoyltransferase (COG0078; EC 2.1.3.3): BG023_RS00890 (WP_069308774.1, 315 aa)
- ArgG, Argininosuccinate synthase (COG0137; EC 6.3.4.5): BG023_RS11080 (WP_069310507.1, 406 aa)
- ArgH, Argininosuccinate lyase (COG0165; EC 4.3.2.1): BG023_RS06585 (WP_069309751.1, 458 aa)
Not found in this genome: ArgD (COG0160)
